# Anaerostipes hadrus DFI.4.30

Carbohydrate-active enzymes of this genome, by CAZy family (locus or protein name [GenBank protein]).
Taxonomy ID: 649756
Lineage: cellular organisms; Bacteria; Bacillati; Bacillota; Clostridia; Lachnospirales; Lachnospiraceae; Anaerostipes
Glycoside Hydrolases (GH) in 32 proteins; GlycosylTransferases (GT) in 42 proteins; Carbohydrate Esterases (CE) in 5 proteins; Carbohydrate-Binding Modules (CBM) in 7 proteins

GH1 (2): V3C09_02195 [WVP59034.1]; V3C09_08930 [WVP57500.1]
GH2 (1): V3C09_09870 [WVP60069.1]
GH3 (1): V3C09_10755 [WVP57841.1]
GH4 (4): V3C09_14590 (fragment) [WVP58535.1]; V3C09_14595 [WVP58536.1]; V3C09_14520 [WVP58521.1]; V3C09_14495 [WVP58516.1]
GH13 (4): V3C09_04310 (GtfA) [WVP59411.1]; V3C09_14340 [WVP58485.1]; V3C09_09520 [WVP57612.1]; V3C09_11135 [WVP57913.1]
GH23 (3): V3C09_02740 [WVP59138.1]; V3C09_08645 [WVP57452.1]; V3C09_09965 (fragment) [WVP57696.1]
GH25 (2): V3C09_01210 [WVP58848.1]; V3C09_10410 [WVP57778.1]
GH32 (3): V3C09_02500 [WVP59092.1]; V3C09_02020 [WVP59001.1]; V3C09_02010 [WVP58999.1]
GH32+CBM66 (1): V3C09_10810 [WVP57851.1]
GH36 (1): V3C09_04345 [WVP59418.1]
GH53+GH53 (2): V3C09_03430 [WVP59266.1]; V3C09_03425 [WVP59265.1]
GH73 (2): V3C09_10320 [WVP57761.1]; V3C09_06010 [WVP59716.1]
GH77 (1): V3C09_01395 (MalQ) [WVP58881.1]
GH190 (1): V3C09_11190 [WVP57922.1]
GHnc (1): V3C09_08640 [WVP57451.1]
GT1 (2): V3C09_01605 (PssD) [WVP58921.1]; V3C09_01610 (fragment) [WVP58922.1]
GT2 (13): V3C09_01720 [WVP58943.1]; V3C09_01740 [WVP58947.1]; V3C09_01625 [WVP58925.1]; V3C09_13075 [WVP58262.1]; V3C09_10655 [WVP57822.1]; V3C09_01780 [WVP58955.1]; V3C09_05135 [WVP59568.1]; V3C09_12385 [WVP58132.1]; V3C09_01555 [WVP58913.1]; V3C09_05710 [WVP59661.1]; V3C09_10675 [WVP57826.1]; V3C09_10650 [WVP57821.1]; V3C09_02395 [WVP59072.1]
GT4 (8): V3C09_10715 [WVP57834.1]; V3C09_02390 [WVP59071.1]; V3C09_10720 [WVP57835.1]; V3C09_02380 [WVP59069.1]; V3C09_10690 [WVP57829.1]; V3C09_10700 [WVP57831.1]; V3C09_10685 [WVP57828.1]; V3C09_01620 [WVP58924.1]
GT5 (2): V3C09_04380 [WVP59425.1]; V3C09_09530 [WVP57614.1]
GT14 (1): V3C09_01615 [WVP58923.1]
GT28 (1): V3C09_13365 [WVP58311.1]
GT32 (1): V3C09_10695 [WVP57830.1]
GT35 (2): V3C09_09330 [WVP57575.1]; V3C09_09525 [WVP57613.1]
GT51 (2): V3C09_03310 [WVP59248.1]; V3C09_13990 [WVP58419.1]
GT111 (1): V3C09_01640 [WVP58928.1]
GT119 (3): V3C09_08200 [WVP57367.1]; V3C09_09440 [WVP57596.1]; V3C09_07995 [WVP57327.1]
GT122 (1): V3C09_10705 [WVP57832.1]
GT125 (2): V3C09_01710 [WVP58941.1]; V3C09_01630 [WVP58926.1]
GTnc (3): V3C09_01635 [WVP58927.1]; V3C09_10710 [WVP57833.1]; V3C09_02420 [WVP59077.1]
CE4 (4): V3C09_03230 [WVP59232.1]; V3C09_14945 [WVP58599.1]; V3C09_03265 [WVP59239.1]; V3C09_13345 [WVP58307.1]
CE9 (1): V3C09_03225 (NagA) [WVP60026.1]
CBM48+GH13 (3): V3C09_02155 [WVP60020.1]; V3C09_11750 (GlgB) [WVP58014.1]; V3C09_09545 (GlgB) [WVP57617.1]
CBM50 (2): V3C09_13315 [WVP58301.1]; V3C09_14900 [WVP58591.1]
CBM50+CBM50 (1): V3C09_09680 [WVP57644.1]